DTTP biosynthesis in Paenibacillus validus

Class: Pyrimidine metabolism. Proteins placed by automatic annotation (unreviewed entries).

Member: thymidylate synthase (EC 2.1.1.45). Genes: thyA (GNP93_15995, A0A7X3CSV1)
  dUMP + (6R)-5,10-methylene-5,6,7,8-tetrahydrofolate = 7,8-dihydrofolate + dTMP [RHEA:12104]
